FMN biosynthesis in Rhodinocichla rosea

Class: Cofactor biosynthesis. Proteins placed by automatic annotation (unreviewed entries).

Sub-pathway: FMN from riboflavin (ATP route)
Step 1 of 1: riboflavin kinase (EC 2.7.1.26). Genes: Rfk (RHOROS_R14488, A0A7K8RWI0)
  riboflavin + ATP = FMN + ADP + H(+) [RHEA:14357]
